# Carbon fixation in photosynthetic organisms - Lawsonia intracellularis N343
KEGG pathway lir00710
Organism: Lawsonia intracellularis N343 (Prokaryotes > Bacteria > Thermodesulfobacteriota > Lawsonia)
Derived from the reference map by orthology, which does not show that the pathway is active here.
Class: Metabolism > Energy metabolism

## Reductive pentose phosphate cycle (Calvin cycle) (module M00165, partly present)
1. CO2 + D-Ribulose 1,5-bisphosphate => 3-Phospho-D-glycerate. Reaction R00024. No gene is listed for this step.
2. 3-Phospho-D-glycerate => 3-Phospho-D-glyceroyl phosphate. ATP + 3-Phospho-D-glycerate <=> ADP + 3-Phospho-D-glyceroyl phosphate (R01512, EC 2.7.2.3). Catalysed by phosphoglycerate kinase: pgk (LAW_00478).
3. 3-Phospho-D-glyceroyl phosphate => D-Glyceraldehyde 3-phosphate. D-Glyceraldehyde 3-phosphate + Orthophosphate + NAD+ <=> 3-Phospho-D-glyceroyl phosphate + NADH + H+ (R01061, EC 1.2.1.12). Catalysed by glyceraldehyde 3-phosphate dehydrogenase (phosphorylating): gapA (LAW_00790), LAW_01161.
4. D-Glyceraldehyde 3-phosphate <=> Glycerone phosphate (R01015, EC 5.3.1.1). Catalysed by triosephosphate isomerase (TIM): tpiA (LAW_01174).
5. D-Glyceraldehyde 3-phosphate + Glycerone phosphate => D-Fructose 1,6-bisphosphate. D-Fructose 1,6-bisphosphate <=> Glycerone phosphate + D-Glyceraldehyde 3-phosphate (R01068, EC 4.1.2.13). Catalysed by fructose-bisphosphate aldolase, class II: fba (LAW_00789).
6. D-Fructose 1,6-bisphosphate => D-Fructose 6-phosphate. D-Fructose 1,6-bisphosphate + H2O <=> D-Fructose 6-phosphate + Orthophosphate (R00762, EC 3.1.3.11). Catalysed by fructose-1,6-bisphosphatase II: glpX (LAW_00233); fructose-1,6-bisphosphatase I: fbp (LAW_00384).
7. D-Fructose 6-phosphate + D-Glyceraldehyde 3-phosphate <=> D-Erythrose 4-phosphate + D-Xylulose 5-phosphate (R01067, EC 2.2.1.1). Catalysed by transketolase: tkt (LAW_00224).
8. D-Erythrose 4-phosphate + Glycerone phosphate => Sedoheptulose 1,7-bisphosphate. Sedoheptulose 1,7-bisphosphate <=> Glycerone phosphate + D-Erythrose 4-phosphate (R01829, EC 4.1.2.13). Catalysed by fructose-bisphosphate aldolase, class II: fba.
9. From the product of step 7: D-Erythrose 4-phosphate + D-Fructose 6-phosphate => Sedoheptulose 7-phosphate + D-Glyceraldehyde 3-phosphate. Sedoheptulose 7-phosphate + D-Glyceraldehyde 3-phosphate <=> D-Erythrose 4-phosphate + D-Fructose 6-phosphate (R08575, EC 2.2.1.2). Catalysed by transaldolase: LAW_30017.
10. From the product of step 8: Sedoheptulose 1,7-bisphosphate => Sedoheptulose 7-phosphate. Reaction R01845. No gene is listed for this step.
11. Sedoheptulose 7-phosphate + D-Glyceraldehyde 3-phosphate <=> D-Ribose 5-phosphate + D-Xylulose 5-phosphate (R01641, EC 2.2.1.1). Catalysed by transketolase: tkt.
12. D-Ribose 5-phosphate <=> D-Ribulose 5-phosphate (R01056, EC 5.3.1.6). Catalysed by ribose 5-phosphate isomerase B: rpiB (LAW_00628).
13. From the product of step 11: D-Xylulose 5-phosphate => D-Ribulose 5-phosphate. D-Ribulose 5-phosphate <=> D-Xylulose 5-phosphate (R01529, EC 5.1.3.1). Catalysed by ribulose-phosphate 3-epimerase: rpe (LAW_00223).
14. D-Ribulose 5-phosphate => D-Ribulose 1,5-bisphosphate. Reaction R01523. No gene is listed for this step.

## Further reactions
  (S)-Malate <=> Pyruvate + CO2. (S)-Malate + NADP+ <=> Pyruvate + CO2 + NADPH + H+ (R00216, EC 1.1.1.40). Catalysed by malate dehydrogenase (oxaloacetate-decarboxylating)(NADP+): mdh (LAW_00364).
